Fatty acid activation in Corynebacterium urealyticum DSM 7109
Subsystem of EMBL GEMs Corynebacterium urealyticum DSM 7109, a genome-scale metabolic model of Corynebacterium urealyticum DSM 7109. It holds 4 reactions and 5 genes.
The model file names no subsystems; reactions are grouped by the subsystem or pathway that their identifiers have in BiGG, VMH, KEGG or MetaCyc, so a group may be only a fragment of its pathway.

reaction | equation | compartment | EC | gene rule | PMID
FACOAL160: Fatty acid  CoA ligase  hexadecanoate | ATP + CoA + Hexadecanoate (n-C16:0) → AMP + Palmitoyl-CoA (n-C16:0CoA) + Diphosphate | cytosol | 6.2.1.3 | CKV82_RS03885 or CKV82_RS04575 or CKV82_RS05695 or CKV82_RS06720 or CKV82_RS00840 | -
FACOAL161: Fatty acid  CoA ligase  hexadecenoate | ATP + CoA + Hexadecenoate (n-C16:1) → AMP + Hexadecenoyl-CoA (n-C16:1CoA) + Diphosphate | cytosol | - | CKV82_RS04575 or CKV82_RS06720 or CKV82_RS00840 | -
FACOAL181: Fatty acid  CoA ligase  octadecenoate | ATP + CoA + Octadecenoate (n-C18:1) → AMP + Octadecenoyl-CoA (n-C18:1CoA) + Diphosphate | cytosol | - | CKV82_RS04575 or CKV82_RS06720 or CKV82_RS00840 | -
FACOAL80: Fatty-acid--CoA ligase (octanoate) | ATP + CoA + Octanoate (n-C8:0) → AMP + Octanoyl-CoA (n-C8:0CoA) + Diphosphate | cytosol | 6.2.1.3 | - | -

Genes: CKV82_RS03885, CKV82_RS04575, CKV82_RS05695, CKV82_RS06720, CKV82_RS00840